A KEGG organism pathway
Organism: Streptomyces lydicus A02 (Prokaryotes > Bacteria > Actinomycetota > Streptomyces)
Projected from a reference pathway through KEGG orthologs, so not all of it need apply to this organism.

Reaction sequence 1
(1) Phosphoenolpyruvate + CO2 => Oxaloacetate. Orthophosphate + Oxaloacetate <=> H2O + Phosphoenolpyruvate + CO2 (R00345, EC 4.1.1.31). Catalysed by phosphoenolpyruvate carboxylase: T261_4956.
(2) Oxaloacetate => (S)-Malate. (S)-Malate + NAD+ <=> Oxaloacetate + NADH + H+ (R00342, EC 1.1.1.37). Catalysed by malate dehydrogenase: T261_3233.

Reaction sequence 2 (genes listed for only part of it)
(1) CO2 + D-Ribulose 1,5-bisphosphate => 3-Phospho-D-glycerate. Reaction R00024. No gene is listed for this step.
(2) 3-Phospho-D-glycerate => 3-Phospho-D-glyceroyl phosphate. ATP + 3-Phospho-D-glycerate <=> ADP + 3-Phospho-D-glyceroyl phosphate (R01512, EC 2.7.2.3). Catalysed by phosphoglycerate kinase: T261_6234.
(3) 3-Phospho-D-glyceroyl phosphate => D-Glyceraldehyde 3-phosphate. D-Glyceraldehyde 3-phosphate + Orthophosphate + NAD+ <=> 3-Phospho-D-glyceroyl phosphate + NADH + H+ (R01061, EC 1.2.1.12). Catalysed by glyceraldehyde 3-phosphate dehydrogenase (phosphorylating): T261_7497, T261_06467.
(4) D-Glyceraldehyde 3-phosphate <=> Glycerone phosphate (R01015, EC 5.3.1.1). Catalysed by triosephosphate isomerase (TIM): T261_6235.
(5) D-Glyceraldehyde 3-phosphate + Glycerone phosphate => D-Fructose 1,6-bisphosphate. D-Fructose 1,6-bisphosphate <=> Glycerone phosphate + D-Glyceraldehyde 3-phosphate (R01068, EC 4.1.2.13). Catalysed by fructose-bisphosphate aldolase, class II: T261_4396, T261_1255.
(6) D-Fructose 1,6-bisphosphate => D-Fructose 6-phosphate. D-Fructose 1,6-bisphosphate + H2O <=> D-Fructose 6-phosphate + Orthophosphate (R00762, EC 3.1.3.11). Catalysed by fructose-1,6-bisphosphatase II: T261_2991.
(7) D-Fructose 6-phosphate + D-Glyceraldehyde 3-phosphate <=> D-Erythrose 4-phosphate + D-Xylulose 5-phosphate (R01067, EC 2.2.1.1). Catalysed by transketolase: T261_6244, T261_1171, T261_1172, T261_1332, T261_01409.
(8) D-Erythrose 4-phosphate + Glycerone phosphate => Sedoheptulose 1,7-bisphosphate. Sedoheptulose 1,7-bisphosphate <=> Glycerone phosphate + D-Erythrose 4-phosphate (R01829, EC 4.1.2.13). Catalysed by fructose-bisphosphate aldolase, class II: T261_4396, T261_1255.
(9) From the product of step 7: D-Erythrose 4-phosphate + D-Fructose 6-phosphate => Sedoheptulose 7-phosphate + D-Glyceraldehyde 3-phosphate. Sedoheptulose 7-phosphate + D-Glyceraldehyde 3-phosphate <=> D-Erythrose 4-phosphate + D-Fructose 6-phosphate (R08575, EC 2.2.1.2). Catalysed by transaldolase: T261_6243, T261_1320.
(10) From the product of step 8: Sedoheptulose 1,7-bisphosphate => Sedoheptulose 7-phosphate. Reaction R01845. No gene is listed for this step.
(11) Sedoheptulose 7-phosphate + D-Glyceraldehyde 3-phosphate <=> D-Ribose 5-phosphate + D-Xylulose 5-phosphate (R01641, EC 2.2.1.1). Catalysed by transketolase: T261_6244, T261_1171, T261_1172, T261_1332, T261_01409.
(12) D-Ribose 5-phosphate <=> D-Ribulose 5-phosphate (R01056, EC 5.3.1.6). Catalysed by ribose 5-phosphate isomerase B: T261_5439.
(13) From the product of step 11: D-Xylulose 5-phosphate => D-Ribulose 5-phosphate. D-Ribulose 5-phosphate <=> D-Xylulose 5-phosphate (R01529, EC 5.1.3.1). Catalysed by ribulose-phosphate 3-epimerase: T261_6788.
(14) D-Ribulose 5-phosphate => D-Ribulose 1,5-bisphosphate. Reaction R01523. No gene is listed for this step.

Further reactions
  Pyruvate => Phosphoenolpyruvate. ATP + Pyruvate + Orthophosphate <=> AMP + Phosphoenolpyruvate + Diphosphate (R00206, EC 2.7.9.1). Catalysed by pyruvate, orthophosphate dikinase: T261_5576.

This pathway is Carbon fixation in photosynthetic organisms - Streptomyces lydicus A02.
KEGG pathway sld00710
Class: Metabolism > Energy metabolism

Modules complete in this genome
  CAM (Crassulacean acid metabolism), dark (M00168)
